Organism: Parolsenella catena JCM 31932, genome GCF_003966955.1 (Actinomycetota); 3 of 4 orthologous groups of one pathway present.

- SerA, Phosphoglycerate dehydrogenase (COG0111; EC 1.1.1.95): Pcatena_RS05050 (WP_126422215.1, 387 aa)
- SerC, Phosphoserine aminotransferase (COG1932; EC 2.6.1.52): Pcatena_RS05045 (WP_126422213.1, 365 aa)
- SerB, Phosphoserine phosphatase (COG0560; EC 3.1.3.3): Pcatena_RS00755 (WP_232619857.1, 236 aa), Pcatena_RS08230 (WP_126421460.1, 387 aa)
Not found in this genome: GlyA (COG0112)

Pathway or system: Serine biosynthesis.
